Acetyl-CoA biosynthesis in Actinomadura meyerae

Class: Metabolic intermediate biosynthesis. Proteins placed by automatic annotation (unreviewed entries).

Sub-pathway: acetyl-CoA from acetate
Step 1 of 2: acetate kinase (EC 2.7.2.1). Genes: ackA (SAMN05443665_101484, A0A239JA71)
  acetate + ATP = acetyl phosphate + ADP [RHEA:11352]
